Organism: Brevibacillus invocatus. Proteins placed by automatic annotation (unreviewed entries).

Sub-pathway: cob(II)yrinate a,c-diamide from sirohydrochlorin (anaerobic route)
Step 6 of 10: cobalt-precorrin-5B (C(1))-methyltransferase (EC 2.1.1.195). Genes: cbiD (EDM52_20420, A0A3M8BYI4)
  Co-precorrin-5B + S-adenosyl-L-methionine = Co-precorrin-6A + S-adenosyl-L-homocysteine [RHEA:26285]
Step 10 of 10: cobyrinate a,c-diamide synthase (glutamine-hydrolyzing) (EC 6.3.5.11). Genes: cbiA (EDM52_20395, A0A3M8BYQ0)
  cob(II)yrinate + 2 L-glutamine + 2 ATP + 2 H2O = cob(II)yrinate a,c diamide + 2 L-glutamate + 2 ADP + 2 phosphate + 2 H(+) [RHEA:26289]

Sub-pathway: adenosylcobalamin from cob(II)yrinate a,c-diamide
Step 2 of 7: corrinoid adenosyltransferase (EC 2.5.1.17). Genes: EDM52_23025 (A0A3M8BUC8)
  2 cob(II)alamin + reduced [electron-transfer flavoprotein] + 2 ATP = 2 adenosylcob(III)alamin + 2 triphosphate + oxidized [electron-transfer flavoprotein] + 3 H(+) [RHEA:28671]
  2 cob(II)yrinate a,c diamide + reduced [electron-transfer flavoprotein] + 2 ATP = 2 adenosylcob(III)yrinate a,c-diamide + 2 triphosphate + oxidized [electron-transfer flavoprotein] + 3 H(+) [RHEA:11528]
Step 5 of 7: adenosylcobinamide-phosphate guanylyltransferase (EC 2.7.7.62); adenosylcobinamide kinase (EC 2.7.1.156). Genes: EDM52_20460 (A0A3M8C0R7), EDM52_04245 (A0A3M8CKQ7)
  adenosylcob(III)inamide phosphate + GTP + H(+) = adenosylcob(III)inamide-GDP + diphosphate [RHEA:22712]
  adenosylcob(III)inamide + GTP = adenosylcob(III)inamide phosphate + GDP + H(+) [RHEA:15765]
  adenosylcob(III)inamide + ATP = adenosylcob(III)inamide phosphate + ADP + H(+) [RHEA:15769]
Step 7 of 7: adenosylcobinamide-GDP ribazoletransferase (EC 2.7.8.26). Genes: cobS (EDM52_20455, A0A3M8BYS8)
  alpha-ribazole 5'-phosphate + adenosylcob(III)inamide-GDP = adenosylcob(III)alamin 5'-phosphate + GMP + H(+) [RHEA:23560]
  alpha-ribazole + adenosylcob(III)inamide-GDP = adenosylcob(III)alamin + GMP + H(+) [RHEA:16049]

Not placed at a step:
Member: threonine-phosphate decarboxylase (EC 4.1.1.81). Genes: EDM52_20465 (A0A3M8BYJ3)
  O-phospho-L-threonine + H(+) = (R)-1-aminopropan-2-yl phosphate + CO2 [RHEA:11492]
Other members. Genes: cobQ (EDM52_20390, A0A3M8BYG7), cobK (EDM52_20430, A0A3M8BYH3), cobD (EDM52_20445, A0A3M8BYH8), cobI (EDM52_20410, A0A3M8BYI5), cobJ (EDM52_20440, A0A3M8BYK8), EDM52_20425 (A0A3M8BYT8), cbiE (EDM52_20415, A0A3M8BZH1), cobM (EDM52_20405, A0A3M8C0Q6), cbiN (EDM52_09685, A0A3M8CFJ7), cbiM (EDM52_09680, A0A3M8CG91)

Pathway: adenosylcobalamin biosynthesis (cofactor biosynthesis) in Brevibacillus invocatus.
